# A6ID49
Organism: Rattus norvegicus (translated from human by orthology)
Identifier: A6ID49

Regulation collected from pathway and interaction resources:
1. Vcan acts on A6ID49 [Cellinker, HPRD; PMID 16045811, 9294172]
2. Foxp3 regulates transcription of A6ID49 [HTRIdb; PMID 20554955]
3. Binding partners, no direction known: A6ID49 [HINT, HPRD; PMID 37356715, 9294172]